L-isoleucine biosynthesis in Actinoplanes campanulatus

Class: Amino-acid biosynthesis. Proteins placed by automatic annotation (unreviewed entries).

Sub-pathway: 2-oxobutanoate from pyruvate
Step 1 of 3: (R)-citramalate synthase (EC 2.3.3.21). Genes: FHR83_000825 (A0A7W5FCE3)
  pyruvate + acetyl-CoA + H2O = (3R)-citramalate + CoA + H(+) [RHEA:19045]

Sub-pathway: L-isoleucine from 2-oxobutanoate
Step 1 of 4: acetolactate synthase (EC 2.2.1.6). Genes: FHR83_000846 (A0A7W5ABF8), FHR83_000845 (A0A7W5ABG0)
  2 pyruvate + H(+) = (2S)-2-acetolactate + CO2 [RHEA:25249]
Step 2 of 4: ketol-acid reductoisomerase (NADP(+)) (EC 1.1.1.86); ketol-acid reductoisomerase [NAD(P)(+)] (EC 1.1.1.383). Genes: ilvC (FHR83_000844, A0A7W5ABY4)
  (2R)-2,3-dihydroxy-3-methylbutanoate + NADP(+) = (2S)-2-acetolactate + NADPH + H(+) [RHEA:22068]
  (2R,3R)-2,3-dihydroxy-3-methylpentanoate + NADP(+) = (S)-2-ethyl-2-hydroxy-3-oxobutanoate + NADPH + H(+) [RHEA:13493]
Step 3 of 4: dihydroxy-acid dehydratase (EC 4.2.1.9). Genes: ilvD (FHR83_000848, A0A7W5AC35)
  (2R,3R)-2,3-dihydroxy-3-methylpentanoate = (S)-3-methyl-2-oxopentanoate + H2O [RHEA:27694]
  (2R)-2,3-dihydroxy-3-methylbutanoate = 3-methyl-2-oxobutanoate + H2O [RHEA:24809]
Step 4 of 4: branched-chain-amino-acid transaminase (EC 2.6.1.42). Genes: FHR83_000836 (A0A7W5ABT9)
  L-leucine + 2-oxoglutarate = 4-methyl-2-oxopentanoate + L-glutamate [RHEA:18321]
  L-isoleucine + 2-oxoglutarate = (S)-3-methyl-2-oxopentanoate + L-glutamate [RHEA:24801]
  L-valine + 2-oxoglutarate = 3-methyl-2-oxobutanoate + L-glutamate [RHEA:24813]
